RNA processing > pre-mRNA splicing > U2-type-intron-specific major spliceosome > U5 small nuclear ribonucleoprotein particle (snRNP) > protein factor (U5-15kDa/YLS8)
Coffea canephora, MapMan bin assignment (PLAZA 5.0)

Identifier: 16.2.1.4.1
Parent bin: RNA processing > pre-mRNA splicing > U2-type-intron-specific major spliceosome > U5 small nuclear ribonucleoprotein particle (snRNP)

Genes assigned to this bin (3):
- Cc00_g07500
- Cc02_g27700
- Cc04_g16440
